Organism: Trochodendron aralioides
Source: MapMan bin assignment (PLAZA 5.0)

Genes assigned to this bin (4):
TAR625G1519, TAR628G0557, TAR626G0074, TAR636G2771

MapMan bin: Protein modification > targeting peptide maturation > endomembrane system > SPC endoplasmic signal peptidase complex > catalytic component SEC11
Identifier: 18.11.1.1.1
Parent bin: Protein modification > targeting peptide maturation > endomembrane system > SPC endoplasmic signal peptidase complex
